Organism: Beta vulgaris
Source: MapMan bin assignment (PLAZA 5.0)

Genes assigned to this bin (1):
- EL10Ac2g02751

MapMan bin: Cellular respiration > oxidative phosphorylation > cytochrome c oxidase complex > accessory assembly components > component COX15
Identifier: 2.4.5.2.3
Parent bin: Cellular respiration > oxidative phosphorylation > cytochrome c oxidase complex > accessory assembly components
